A KEGG organism pathway
Organism: Maniola jurtina (meadow brown) (Eukaryotes > Animals > Insects > Lepidoptera)
Derived from the reference map by orthology, which does not show that the pathway is active here.

[Reactions]
Nicotinate D-ribonucleotide <=> Deamino-NAD+. ATP + Nicotinate D-ribonucleotide <=> Diphosphate + Deamino-NAD+ (R03005, EC 2.7.7.1, 2.7.7.18). Catalysed by nicotinamide mononucleotide adenylyltransferase: Nmnat (123877850).
Deamino-NAD+ => NAD+. ATP + Deamino-NAD+ + L-Glutamine + H2O <=> AMP + Diphosphate + NAD+ + L-Glutamate (R00257, EC 6.3.5.1). Catalysed by NAD+ synthase (glutamine-hydrolysing): Nadsyn (123866375).
Nicotinate D-ribonucleotide <=> Nicotinate. Nicotinate D-ribonucleotide + Diphosphate + ADP + Orthophosphate <=> Nicotinate + 5-Phospho-alpha-D-ribose 1-diphosphate + ATP + H2O + H+ (R01724, EC 6.3.4.21). Catalysed by nicotinate phosphoribosyltransferase: Naprt (123873765).
Nicotinate D-ribonucleotide => Nicotinate D-ribonucleoside. Nicotinate D-ribonucleotide + H2O <=> Nicotinate D-ribonucleoside + Orthophosphate (R03346, EC 3.1.3.5). Catalysed by 5'-nucleotidase: 123865071, Nt5b (123870388).
Nicotinate D-ribonucleoside <=> Nicotinate. Nicotinate D-ribonucleoside + Orthophosphate <=> Nicotinate + alpha-D-Ribose 1-phosphate + H+ (R02295, EC 2.4.2.1). Catalysed by purine-nucleoside phosphorylase: 123867959.
Nicotinate D-ribonucleoside => Nicotinate D-ribonucleotide. Nicotinate D-ribonucleotide + ADP <=> Nicotinate D-ribonucleoside + ATP (R03347, EC 2.7.1.173). Catalysed by nicotinamide/nicotinate riboside kinase: 123865619.
NAD+ => Nicotinamide. NAD+ + H2O <=> Nicotinamide + ADP-ribose (R00102, EC 3.2.2.6). Catalysed by NAD(+) hydrolase SARM1: Sarm (123880800).
Nicotinamide D-ribonucleotide <=> NAD+. ATP + Nicotinamide D-ribonucleotide <=> Diphosphate + NAD+ (R00137, EC 2.7.7.1, 2.7.7.18). Catalysed by nicotinamide mononucleotide adenylyltransferase: Nmnat.
NAD+ => NADP+. ATP + NAD+ <=> ADP + NADP+ (R00104, EC 2.7.1.23). Catalysed by NAD+ kinase: 123873794, Nadk2 (123879037).
NAD+ => Nicotinamide. NAD+ + Histone N6-acetyl-L-lysine + H2O <=> Nicotinamide + Histone-L-lysine + O-Acetyl-ADP-ribose + H+ (R10633, EC 2.3.1.286). Catalysed by NAD-dependent protein deacetylase sirtuin 2: Sirt2 (123875233); NAD-dependent protein deacetylase/lipoamidase sirtuin 4: Sirt4 (123871452); NAD-dependent protein deacetylase sirtuin 5: 123867553; NAD-dependent protein deacetylase sirtuin 6: Sirt6 (123874242); NAD-dependent protein deacetylase sirtuin 7: Sirt7 (123871962).
NAD+ => Nicotinamide. NAD+ + Protein N6-acetyl-L-lysine + H2O <=> Nicotinamide + Protein lysine + O-Acetyl-ADP-ribose + H+ (R10634, EC 2.3.1.286). Catalysed by NAD-dependent protein deacetylase sirtuin 2: Sirt2; NAD-dependent protein deacetylase/lipoamidase sirtuin 4: Sirt4; NAD-dependent protein deacetylase sirtuin 5: 123867553; NAD-dependent protein deacetylase sirtuin 6: Sirt6; NAD-dependent protein deacetylase sirtuin 7: Sirt7.
NAD+ <=> NADP+. NADPH + NAD+ + H+ <=> NADP+ + NADH + H+ (R13176, EC 7.1.1.1). Catalysed by proton-translocating NAD(P)+ transhydrogenase: 123864287.
Nicotinamide D-ribonucleotide => Nicotinamide-beta-riboside. Nicotinamide D-ribonucleotide + H2O <=> Nicotinamide-beta-riboside + Orthophosphate (R02323, EC 3.1.3.5). Catalysed by 5'-nucleotidase: 123865071, Nt5b.
Nicotinamide-beta-riboside <=> Nicotinamide. Nicotinamide-beta-riboside + Orthophosphate <=> Nicotinamide + alpha-D-Ribose 1-phosphate (R02294, EC 2.4.2.1). Catalysed by purine-nucleoside phosphorylase: 123867959.
Nicotinamide-beta-riboside => Nicotinamide D-ribonucleotide. ATP + Nicotinamide-beta-riboside <=> ADP + Nicotinamide D-ribonucleotide (R02324, EC 2.7.1.22). Catalysed by nicotinamide/nicotinate riboside kinase: 123865619.

The pathway described above: Nicotinate and nicotinamide metabolism - Maniola jurtina (meadow brown)
KEGG pathway mju00760
Class: Metabolism > Metabolism of cofactors and vitamins
